MapMan bin: Lipid metabolism > glycerolipid metabolism > galactolipid biosynthesis
Species: Solanum tuberosum
Database: MapMan bin assignment (Mercator4 v7, UniTato)
Identifier: 5.2.10
Parent bin: Lipid metabolism > glycerolipid metabolism
Child terms with annotated genes: 5 > 2 > 10 > 1 (4); 5 > 2 > 10 > 2 (4); Lipid metabolism > glycerolipid metabolism > galactolipid biosynthesis > galactolipid galactosyltransferase *(SFR2) (1)

5 > 2 > 10 > 1 (4):
- Soltu.DM.02G006970
- Soltu.DM.07G003000
- Soltu.DM.08G001900
- Soltu.DM.12G027110

5 > 2 > 10 > 2 (4):
Soltu.DM.01G002900, Soltu.DM.01G033080, Soltu.DM.10G006830, Soltu.DM.10G025440

Lipid metabolism > glycerolipid metabolism > galactolipid biosynthesis > galactolipid galactosyltransferase *(SFR2) (1):
- Soltu.DM.01G018740
